# TAB1
Organism: Homo sapiens
Evidence: text mining, prediction, high-throughput screens or automatic expansion of pathway diagrams; not curated as such by hand
Identifier: Q15750
Protein name: TGF-beta-activated kinase 1 and MAP3K7-binding protein 1

Text-mined or predicted regulation:
- ADAM10 (Disintegrin and metalloproteinase domain-containing protein 10) acts on TAB1 [Sparser; PMID 28106845]
- EGF (Pro-epidermal growth factor) acts on TAB1 [Sparser; PMID 19393267]
- MAPK10 (Mitogen-activated protein kinase 10) acts on TAB1 [NetworKIN; PMID 17570479]
- NR2C2 (Nuclear receptor subfamily 2 group C member 2) induces transcription of TAB1 [ExTRI; PMID 12243350, 15743758, 18316610]
- HR (Lysine-specific demethylase hairless) induces transcription of TAB1 [ExTRI; PMID 21918865]
- NFKB1 complex induces transcription of TAB1 [ExTRI; PMID 18316610]
- NFKB1+NFKB2 complex induces transcription of TAB1 [ExTRI; PMID 18316610]
- NFKB1+REL complex induces transcription of TAB1 [ExTRI; PMID 18316610]
- NFKB1+RELA complex induces transcription of TAB1 [ExTRI; PMID 18316610]
- NFKB1+RELB complex induces transcription of TAB1 [ExTRI; PMID 18316610]
- NFKB2 complex induces transcription of TAB1 [ExTRI; PMID 18316610]
- NFKB2+REL complex induces transcription of TAB1 [ExTRI; PMID 18316610]
- NFKB2+RELA complex induces transcription of TAB1 [ExTRI; PMID 18316610]
- NFKB2+RELB complex induces transcription of TAB1 [ExTRI; PMID 18316610]
- REL complex induces transcription of TAB1 [ExTRI; PMID 18316610]
- RELA complex induces transcription of TAB1 [ExTRI; PMID 18316610]
- RELA+RELB complex induces transcription of TAB1 [ExTRI; PMID 18316610]
- RELB complex induces transcription of TAB1 [ExTRI; PMID 18316610]
- REL+RELA complex induces transcription of TAB1 [ExTRI; PMID 18316610]
- REL+RELB complex induces transcription of TAB1 [ExTRI; PMID 18316610]
- Transcription factors without a cited paper, each regulates transcription of TAB1: CTCF [ENCODE-proximal, PAZAR, DoRothEA confidence D]; E2F1, E2F4, EGR1, ETS1, FOS, SOX2, STAT1, TAL1, TP53 [PAZAR, DoRothEA confidence D]; FOXP1 [JASPAR, PAZAR, DoRothEA confidence C]; SNAPC4 [ARACNe-GTEx, ReMap, DoRothEA confidence C]
- Phosphorylation at Ser378 by MAPK14 [PhosphoNetworks]
- Phosphorylation at Ser423 by MAP3K7 [REACH; PMID 19393267]; EGF [Sparser; PMID 19393267]
- Phosphorylation at Thr431 by MAP3K7 [REACH; PMID 19393267]; EGF [Sparser; PMID 19393267]; MAPK10 [KEA; PMID 17570479]
- Phosphorylation at Ser438 by IL1A [REACH, Sparser; PMID 28106845]; ADAM10 [Sparser; PMID 28106845]
- Phosphorylation at Ser452 by IL1A [REACH; PMID 28106845]
- Phosphorylation at Ser453 by IL1A [REACH; PMID 28106845]
- Phosphorylation at Ser456 by IL1A [REACH; PMID 28106845]
- Phosphorylation at Ser457 by IL1A [REACH; PMID 28106845]